1-deoxy-D-xylulose 5-phosphate biosynthesis in Oceanospirillum linum

Class: Metabolic intermediate biosynthesis. Proteins placed by automatic annotation (unreviewed entries).

Sub-pathway: 1-deoxy-D-xylulose 5-phosphate from D-glyceraldehyde 3-phosphate and pyruvate
Step 1 of 1: 1-deoxy-D-xylulose-5-phosphate synthase (EC 2.2.1.7). Genes: dxs (BTA35_0209725, A0A1T1HBN5)
  D-glyceraldehyde 3-phosphate + pyruvate + H(+) = 1-deoxy-D-xylulose 5-phosphate + CO2 [RHEA:12605]
